UDP-alpha-D-glucuronate biosynthesis in Paenarthrobacter aurescens

Class: Nucleotide-sugar biosynthesis. Proteins placed by automatic annotation (unreviewed entries).

Sub-pathway: UDP-alpha-D-glucuronate from UDP-alpha-D-glucose
Step 1 of 1: UDP-glucose 6-dehydrogenase (EC 1.1.1.22). Genes: AAU01_16100 (A0A4Y3NEK5), AAU01_27630 (A0A4Y3NLR4)
  UDP-alpha-D-glucose + 2 NAD(+) + H2O = UDP-alpha-D-glucuronate + 2 NADH + 3 H(+) [RHEA:23596]
